Phenylalanine, tyrosine and tryptophan biosynthesis in Tetrahymena thermophila (strain SB210)
Subsystem of Path2Models BMID000000141145, a genome-scale metabolic model of Tetrahymena thermophila (strain SB210). It holds 10 reactions and 8 genes.
The model assigns no subsystems; reactions are grouped by the KEGG pathway of their KEGG reaction, so a group may be only a fragment of its pathway. Arrows are two-way because the pipeline did not curate directions.

1. L-Phenylalanine:2-oxoglutarate aminotransferase (MNXR32168_i), EC 2.6.1.1, 2.6.1.24, 2.6.1.42, 2.6.1.5, 2.6.1.57, 2.6.1.58, 2.6.1.60, 2.6.1.7, 2.6.1.9
   2-oxoglutarate + L-phenylalanine ⇌ keto-phenylpyruvate + L-glutamate  (intracellular)
   Genes: TTHERM_00046180 or TTHERM_00554320 or TTHERM_00683360 or TTHERM_00192090 or TTHERM_01369760

2. L-tyrosine:2-oxoglutarate aminotransferase (MNXR32524_i), EC 2.6.1.1, 2.6.1.5, 2.6.1.57, 2.6.1.9
   2-oxoglutarate + L-tyrosine zwitterion ⇌ 3-(4-hydroxyphenyl)pyruvate + L-glutamate  (intracellular)
   Genes: TTHERM_00046180 or TTHERM_00554320 or TTHERM_00683360 or TTHERM_00192090 or TTHERM_01369760

3. L-Tyrosine:oxygen oxidoreductase (deaminating) (MNXR14134_i), EC 1.4.3.2
   H(+) + H2O + dioxygen + L-tyrosine zwitterion ⇌ H(+) + NH4(+) + 3-(4-hydroxyphenyl)pyruvate + hydrogen peroxide  (intracellular)
   Genes: TTHERM_00046180 or TTHERM_00192090 or TTHERM_00554320 or TTHERM_00683360 or TTHERM_01369760

4. L-tyrosine:pyruvate aminotransferase (MNXR18726_i), EC 2.6.1.58
   pyruvate + L-tyrosine zwitterion ⇌ 3-(4-hydroxyphenyl)pyruvate + L-alanine zwitterion  (intracellular)
   Genes: TTHERM_00046180 or TTHERM_00192090 or TTHERM_00554320 or TTHERM_00683360 or TTHERM_01369760

5. L-phenylalanine:pyruvate aminotransferase (MNXR8072_i), EC 2.6.1.58
   pyruvate + L-phenylalanine ⇌ keto-phenylpyruvate + L-alanine zwitterion  (intracellular)
   Genes: TTHERM_00046180 or TTHERM_00192090 or TTHERM_00554320 or TTHERM_00683360 or TTHERM_01369760

6. L-phenylalanine:NAD+ oxidoreductase (deaminating) (MNXR7121_i), EC 1.4.1.20, 1.4.1.9
   H2O + NAD(+) + L-phenylalanine ⇌ H(+) + NADH(2-) + NH4(+) + keto-phenylpyruvate  (intracellular)
   Genes: TTHERM_00046180 or TTHERM_00192090 or TTHERM_00554320 or TTHERM_00683360 or TTHERM_01369760

7. L-Phenylalanine:oxygen oxidoreductase (deaminating) (MNXR10200_i), EC 1.4.3.2
   H2O + dioxygen + L-phenylalanine ⇌ NH4(+) + keto-phenylpyruvate + hydrogen peroxide  (intracellular)
   Genes: TTHERM_00046180 or TTHERM_00192090 or TTHERM_00554320 or TTHERM_00683360 or TTHERM_01369760

8. L-Phenylalanine,tetrahydrobiopterin:oxygen oxidoreductase (4-hydroxylating) (MNXR4243_i), EC 1.14.16.1
   5,6,7,8-tetrahydrobiopterin + dioxygen + L-phenylalanine ⇌ H2O + D-erythro-7,8-dihydrobiopterin + L-tyrosine zwitterion  (intracellular)
   Genes: TTHERM_00829460

9. Phosphoenolpyruvate:D-erythrose-4-phosphate C-(1-carboxyvinyl)transferase (phosphate hydrolysing, 2-carboxy-2-oxoethyl-forming) (MNXR1486_i), EC 2.5.1.54, 4.1.2.15
   H2O + D-erythrose 4-phosphate(2-) + phosphoenolpyruvate ⇌ 7-phospho-2-dehydro-3-deoxy-D-arabino-heptonate + phosphate  (intracellular)
   Genes: TTHERM_00518500

10. 5-O-(1-Carboxyvinyl)-3-phosphoshikimate phosphate-lyase (chorismate-forming) (MNXR1160_i), EC 4.2.3.5
   chorismate(2-) + phosphate ⇌ 5-O-(1-carboxylatovinyl)-3-phosphonatoshikimate  (intracellular)
   Genes: TTHERM_00079070